# Lysine biosynthesis - Chryseobacterium oranimense
KEGG pathway cora00300
Organism: Chryseobacterium oranimense (Prokaryotes > Bacteria > Bacteroidota > Chryseobacterium)
Projected from a reference pathway through KEGG orthologs, so not all of it need apply to this organism.
Class: Metabolism > Amino acid metabolism

[Lysine biosynthesis, succinyl-DAP pathway, aspartate => lysine (module M00016, partly present)]
(1) L-Aspartate => 4-Phospho-L-aspartate. ATP + L-Aspartate <=> ADP + 4-Phospho-L-aspartate (R00480, EC 2.7.2.4). Catalysed by aspartate kinase: N0B40_01525; bifunctional aspartokinase / homoserine dehydrogenase 1: N0B40_13120, thrA (N0B40_19525).
(2) 4-Phospho-L-aspartate => L-Aspartate 4-semialdehyde. L-Aspartate 4-semialdehyde + Orthophosphate + NADP+ <=> 4-Phospho-L-aspartate + NADPH + H+ (R02291, EC 1.2.1.11). Catalysed by aspartate-semialdehyde dehydrogenase: N0B40_14290.
(3) L-Aspartate 4-semialdehyde => (2S,4S)-4-Hydroxy-2,3,4,5-tetrahydrodipicolinate. L-Aspartate 4-semialdehyde + Pyruvate <=> (2S,4S)-4-Hydroxy-2,3,4,5-tetrahydrodipicolinate + H2O (R10147, EC 4.3.3.7). Catalysed by 4-hydroxy-tetrahydrodipicolinate synthase: dapA (N0B40_11565).
(4) (2S,4S)-4-Hydroxy-2,3,4,5-tetrahydrodipicolinate => 2,3,4,5-Tetrahydrodipicolinate. 2,3,4,5-Tetrahydrodipicolinate + NAD+ + H2O <=> (2S,4S)-4-Hydroxy-2,3,4,5-tetrahydrodipicolinate + NADH + H+ (R04198, EC 1.17.1.8). Catalysed by 4-hydroxy-tetrahydrodipicolinate reductase: dapB (N0B40_10325). Alternatively: 2,3,4,5-Tetrahydrodipicolinate + NADP+ + H2O <=> (2S,4S)-4-Hydroxy-2,3,4,5-tetrahydrodipicolinate + NADPH + H+ (R04199, EC 1.17.1.8). Catalysed by 4-hydroxy-tetrahydrodipicolinate reductase: dapB.
(5) 2,3,4,5-Tetrahydrodipicolinate => N-Succinyl-2-L-amino-6-oxoheptanedioate. Succinyl-CoA + 2,3,4,5-Tetrahydrodipicolinate + H2O <=> CoA + N-Succinyl-2-L-amino-6-oxoheptanedioate (R04365, EC 2.3.1.117). Catalysed by 2,3,4,5-tetrahydropyridine-2,6-dicarboxylate N-succinyltransferase: N0B40_06620.
(6) N-Succinyl-2-L-amino-6-oxoheptanedioate <=> N-Succinyl-LL-2,6-diaminoheptanedioate. N-Succinyl-LL-2,6-diaminoheptanedioate + 2-Oxoglutarate <=> N-Succinyl-2-L-amino-6-oxoheptanedioate + L-Glutamate (R04475, EC 2.6.1.17). Catalysed by acetylornithine/N-succinyldiaminopimelate aminotransferase: N0B40_00075, N0B40_08115.
(7) N-Succinyl-LL-2,6-diaminoheptanedioate => LL-2,6-Diaminoheptanedioate. Reaction R02734. No gene is listed for this step.
(8) LL-2,6-Diaminoheptanedioate <=> meso-2,6-Diaminoheptanedioate (R02735, EC 5.1.1.7). Catalysed by diaminopimelate epimerase: dapF (N0B40_08270).
(9) meso-2,6-Diaminoheptanedioate => L-Lysine. meso-2,6-Diaminoheptanedioate <=> L-Lysine + CO2 (R00451, EC 4.1.1.20). Catalysed by diaminopimelate decarboxylase: lysA (N0B40_16760).

[Further reactions]
  meso-2,6-Diaminoheptanedioate => UDP-N-acetylmuramoyl-L-alanyl-gamma-D-glutamyl-meso-2,6-diaminopimelate. ATP + UDP-N-acetylmuramoyl-L-alanyl-D-glutamate + meso-2,6-Diaminoheptanedioate <=> ADP + Orthophosphate + UDP-N-acetylmuramoyl-L-alanyl-gamma-D-glutamyl-meso-2,6-diaminopimelate (R02788, EC 6.3.2.13). Catalysed by UDP-N-acetylmuramoyl-L-alanyl-D-glutamate--2,6-diaminopimelate ligase: N0B40_16330.
  UDP-N-acetylmuramoyl-L-alanyl-gamma-D-glutamyl-meso-2,6-diaminopimelate => UDP-N-acetylmuramoyl-L-alanyl-D-glutamyl-6-carboxy-L-lysyl-D-alanyl-D-alanine. ATP + UDP-N-acetylmuramoyl-L-alanyl-gamma-D-glutamyl-meso-2,6-diaminopimelate + D-Alanyl-D-alanine <=> ADP + Orthophosphate + UDP-N-acetylmuramoyl-L-alanyl-D-glutamyl-6-carboxy-L-lysyl-D-alanyl-D-alanine (R04617, EC 6.3.2.10). Catalysed by Alr-MurF fusion protein: N0B40_15930; UDP-N-acetylmuramoyl-tripeptide--D-alanyl-D-alanine ligase: N0B40_02010.
  L-Homoserine <=> L-Aspartate 4-semialdehyde. L-Homoserine + NAD+ <=> L-Aspartate 4-semialdehyde + NADH + H+ (R01773, EC 1.1.1.3). Catalysed by bifunctional aspartokinase / homoserine dehydrogenase 1: N0B40_13120, thrA.
  L-Homoserine <=> L-Aspartate 4-semialdehyde. L-Homoserine + NADP+ <=> L-Aspartate 4-semialdehyde + NADPH + H+ (R01775, EC 1.1.1.3). Catalysed by bifunctional aspartokinase / homoserine dehydrogenase 1: N0B40_13120, thrA.
